Porphyromonas cangingivalis NCTC12856

Carbohydrate-active enzymes of this genome, by CAZy family (locus or protein name [GenBank protein]).
Taxonomy ID: 36874
Lineage: cellular organisms; Bacteria; Pseudomonadati; FCB group; Bacteroidota/Chlorobiota group; Bacteroidota; Bacteroidia; Bacteroidales; Porphyromonadaceae; Porphyromonas
Glycoside Hydrolases (GH) in 12 proteins; GlycosylTransferases (GT) in 31 proteins; Carbohydrate Esterases (CE) in 2 proteins; Carbohydrate-Binding Modules (CBM) in 4 proteins

GH3 (1): NCTC12856_02065 (YbbD) [VEJ04830.1]
GH13 (1): NCTC12856_00405 (NplT) [VEJ02431.1]
GH23 (1): NCTC12856_00530 (MltF) [VEJ02669.1]
GH23+CBM50+CBM50 (1): NCTC12856_00882 (MltD) [VEJ03289.1]
GH29 (1): NCTC12856_00706 [VEJ02985.1]
GH57 (1): NCTC12856_00687 [VEJ02950.1]
GH73+CBM50+CBM50 (1): NCTC12856_01962 (LytG) [VEJ04699.1]
GH77 (1): NCTC12856_00945 (MalQ) [VEJ03392.1]
GH133 (1): NCTC12856_00689 [VEJ02954.1]
GH171 (1): NCTC12856_00786 [VEJ03125.1]
GHnc (1): NCTC12856_00784 [VEJ03121.1]
GT1 (1): NCTC12856_01805 [VEJ04518.1]
GT2 (13): NCTC12856_01654 (WbbL) [VEJ04331.1]; NCTC12856_00693 [VEJ02962.1]; NCTC12856_01262 (ArnC) [VEJ03849.1]; NCTC12856_00672 (Kfoc_2) [VEJ02923.1]; NCTC12856_01860 [VEJ04576.1]; NCTC12856_00673 (Hyad_2) [VEJ02924.1]; NCTC12856_01445 (CrtQ) [VEJ04077.1]; NCTC12856_02023 (YfdH) [VEJ04780.1]; NCTC12856_01211 (Kfoc_5) [VEJ03788.1]; NCTC12856_00145 (Hyad_1) [VEJ01992.1]; NCTC12856_01210 (Kfoc_4) [VEJ03787.1]; NCTC12856_00630 (Kfoc_1) [VEJ02855.1]; NCTC12856_00675 (Kfoc_3) [VEJ02928.1]
GT3 (1): NCTC12856_00470 [VEJ02557.1]
GT4 (3): NCTC12856_00944 [VEJ03390.1]; NCTC12856_02050 [VEJ04813.1]; NCTC12856_00688 [VEJ02952.1]
GT5 (1): NCTC12856_01952 (Glga2) (fragment) [VEJ04687.1]
GT9 (1): NCTC12856_02001 [VEJ04744.1]
GT19 (1): NCTC12856_00264 (LpxB) [VEJ02201.1]
GT23 (1): NCTC12856_02080 [VEJ04846.1]
GT26 (1): NCTC12856_02055 (TagA) [VEJ04819.1]
GT28 (1): NCTC12856_00295 (MurG) [VEJ02264.1]
GT30 (1): NCTC12856_00062 (WaaA) [VEJ01838.1]
GT35 (1): NCTC12856_00285 (MalP) [VEJ02244.1]
GT51 (1): NCTC12856_00399 (MrcA) [VEJ02419.1]
GT119 (2): NCTC12856_00616 (MrdB) [VEJ02833.1]; NCTC12856_00294 (FtsW) [VEJ02262.1]
GTnc (1): NCTC12856_01737 [VEJ04433.1]
GTnc+GTnc (1): NCTC12856_01736 [VEJ04431.1]
CE4 (1): NCTC12856_00657 (PdaA) [VEJ02896.1]
CE11 (1): NCTC12856_00897 (LpxC) [VEJ03317.1]
CBM48+GH13 (1): NCTC12856_00390 (GlgB) [VEJ02408.1]
CBM50 (1): NCTC12856_01964 [VEJ04701.1]